A KEGG organism pathway
Organism: Streptomyces ferrugineus (Prokaryotes > Bacteria > Actinomycetota > Streptomyces)
Genes are placed on KEGG's reference pathway by orthology. The organism may not use every step.
Only part of this genome's gene assignments is listed here.

## Genes
* xth (IM697_05035): exodeoxyribonuclease III [K01142; EC 3.1.11.2]
* xth (IM697_31205): exodeoxyribonuclease III [K01142; EC 3.1.11.2]
* IM697_11315: deoxyribonuclease IV [K01151; EC 3.1.21.2]
* IM697_38150: DNA-3-methyladenine glycosylase I [K01246; EC 3.2.2.20]
* ligA (IM697_35820): NAD-dependent DNA ligase LigA [K01972; EC 6.5.1.2]
* polA (IM697_11980): DNA polymerase I [K02335; EC 2.7.7.7]
* IM697_41955: A\/G-specific adenine glycosylase [K03575; EC 3.2.2.31]
* IM697_16100: uracil-DNA glycosylase [K03648; EC 3.2.2.27]
* IM697_17810: uracil-DNA glycosylase [K03648; EC 3.2.2.27]
* mug (IM697_16715): G\/U mismatch-specific DNA glycosylase [K03649; EC 3.2.2.28]
* IM697_13385: DNA-3-methyladenine glycosylase [K03652; EC 3.2.2.21]
* IM697_08025: Fpg\/Nei family DNA glycosylase [K05522; EC 3.2.2.-, 4.2.99.18]
* IM697_34345: Fpg\/Nei family DNA glycosylase [K05522; EC 3.2.2.-, 4.2.99.18]
* IM697_02055: Fpg\/Nei family DNA glycosylase [K10563; EC 3.2.2.23, 4.2.99.18]
* IM697_27185: Fpg\/Nei family DNA glycosylase [K10563; EC 3.2.2.23, 4.2.99.18]
* mutM (IM697_35285): bifunctional DNA-formamidopyrimidine glycosylase\/DNA-(apurinic or apyrimidinic site) lyase [K10563; EC 3.2.2.23, 4.2.99.18]
* nth (IM697_42845): endonuclease III [K10773; EC 3.2.2.-, 4.2.99.18]
* IM697_30385: DNA-3-methyladenine glycosylase 2 family protein [K13529; EC 3.2.2.21]
* IM697_32115: helix-turn-helix domain-containing protein [K13529; EC 3.2.2.21]
* IM697_12055: uracil-DNA glycosylase [K21929; EC 3.2.2.27]
* IM697_41410: UdgX family uracil-DNA binding protein [K21929; EC 3.2.2.27]

This pathway is Base excision repair - Streptomyces ferrugineus.
KEGG pathway sfeu03410
Class: Genetic Information Processing > Replication and repair

Base excision repair (BER) is the predominant DNA damage repair pathway for the processing of small base lesions, derived from oxidation and alkylation damages. BER is normally defined as DNA repair initiated by lesion-specific DNA glycosylases and completed by either of the two sub-pathways: short-patch BER where only one nucleotide is replaced and long-patch BER where 2-13 nucleotides are replaced. Each sub-pathway of BER relies on the formation of protein complexes that assemble at the site of the DNA lesion and facilitate repair in a coordinated fashion. This process of complex formation appears to provide an increase in specificity and efficiency to the BER pathway, thereby facilitating the maintenance of genome integrity by preventing the accumulation of highly toxic repair intermediates.
